A KEGG organism pathway
Organism: Candidatus Methanosuratincola verstraetei (Prokaryotes > Archaea > Thermoproteota > Methanosuratincola)
Genes are placed on KEGG's reference pathway by orthology. The organism may not use every step.
Only part of this genome's gene assignments is listed here.

Genes
prf1 (ACO0C9_04555): peptide chain release factor subunit 1 [K03265]

This pathway is mRNA surveillance pathway - Candidatus Methanosuratincola verstraetei.
KEGG pathway mvj03015
Class: Genetic Information Processing > Translation
